A KEGG organism pathway
Organism: Candidatus Uabimicrobium helgolandensis (Prokaryotes > Bacteria > Planctomycetota > Uabimicrobium)
Derived from the reference map by orthology, which does not show that the pathway is active here.

[Reaction sequence 1 (genes listed for only part of it)]
Step 1: UDP-N-acetyl-alpha-D-glucosamine => UDP-3-O-(3-hydroxytetradecanoyl)-N-acetylglucosamine. (3R)-3-Hydroxytetradecanoyl-[acyl-carrier protein] + UDP-N-acetyl-alpha-D-glucosamine <=> Acyl-carrier protein + UDP-3-O-(3-hydroxytetradecanoyl)-N-acetylglucosamine (R04567, EC 2.3.1.129). Catalysed by UDP-N-acetylglucosamine acyltransferase: lpxA (UABHE_003020).
Step 2: UDP-3-O-(3-hydroxytetradecanoyl)-N-acetylglucosamine => UDP-3-O-(3-hydroxytetradecanoyl)-D-glucosamine. UDP-3-O-(3-hydroxytetradecanoyl)-N-acetylglucosamine + H2O <=> UDP-3-O-(3-hydroxytetradecanoyl)-D-glucosamine + Acetate (R04587, EC 3.5.1.108). Catalysed by UDP-3-O-[3-hydroxymyristoyl] N-acetylglucosamine deacetylase: lpxC (UABHE_002608).
Step 3: UDP-3-O-(3-hydroxytetradecanoyl)-D-glucosamine => UDP-2,3-bis(3-hydroxytetradecanoyl)glucosamine. Reaction R04550. No gene is listed for this step.
Step 4: UDP-2,3-bis(3-hydroxytetradecanoyl)glucosamine => Lipid X. UDP-2,3-bis(3-hydroxytetradecanoyl)glucosamine + H2O <=> UMP + Lipid X (R04549, EC 3.6.1.54). Catalysed by UDP-2,3-diacylglucosamine hydrolase: UABHE_003305.
Step 5: UDP-2,3-bis(3-hydroxytetradecanoyl)glucosamine + Lipid X => Lipid A disaccharide. UDP-2,3-bis(3-hydroxytetradecanoyl)glucosamine + Lipid X <=> UDP + Lipid A disaccharide (R04606, EC 2.4.1.182). Catalysed by lipid-A-disaccharide synthase: lpxB (UABHE_000590).
Step 6: Lipid A disaccharide => 2,3,2'3'-Tetrakis(3-hydroxytetradecanoyl)-D-glucosaminyl-1,6-beta-D-glucosamine 1,4'-bisphosphate. ATP + Lipid A disaccharide <=> ADP + 2,3,2'3'-Tetrakis(3-hydroxytetradecanoyl)-D-glucosaminyl-1,6-beta-D-glucosamine 1,4'-bisphosphate (R04657, EC 2.7.1.130). Catalysed by tetraacyldisaccharide 4'-kinase: lpxK (UABHE_000192).
Step 7: 2,3,2'3'-Tetrakis(3-hydroxytetradecanoyl)-D-glucosaminyl-1,6-beta-D-glucosamine 1,4'-bisphosphate => 3-Deoxy-D-manno-octulosonyl-lipid IV(A). 2,3,2'3'-Tetrakis(3-hydroxytetradecanoyl)-D-glucosaminyl-1,6-beta-D-glucosamine 1,4'-bisphosphate + CMP-3-deoxy-D-manno-octulosonate <=> 3-Deoxy-D-manno-octulosonyl-lipid IV(A) + CMP (R04658, EC 2.4.99.12). Catalysed by 3-deoxy-D-manno-octulosonic-acid transferase: UABHE_002243, UABHE_005546.
Step 8: 3-Deoxy-D-manno-octulosonyl-lipid IV(A) => KDO2-lipid IVA. 3-Deoxy-D-manno-octulosonyl-lipid IV(A) + CMP-3-deoxy-D-manno-octulosonate <=> KDO2-lipid IVA + CMP (R05074, EC 2.4.99.13). Catalysed by 3-deoxy-D-manno-octulosonic-acid transferase: UABHE_002243, UABHE_005546.
Step 9: KDO2-lipid IVA => Lauroyl-KDO2-lipid IV(A). Reaction R05146. No gene is listed for this step.
Step 10: Lauroyl-KDO2-lipid IV(A) => KDO2-lipid A. Reaction R05075. No gene is listed for this step.

[Further reactions]
3-Deoxy-D-manno-octulosonyl-lipid IV(A) + CMP-3-deoxy-D-manno-octulosonate <=> Di[3-deoxy-D-manno-octulosonyl]-lipid IV(A) + CMP (R06285, EC 2.4.99.13). Catalysed by 3-deoxy-D-manno-octulosonic-acid transferase: UABHE_002243, UABHE_005546.

[Other genes on the map]
waaC (UABHE_003338): (GenBank) lipopolysaccharide heptosyltransferase I [K02841; EC 2.4.99.23]
waaF (UABHE_004046): (GenBank) lipopolysaccharide heptosyltransferase II [K02843; EC 2.4.99.24]
rfaP (UABHE_002649): (GenBank) lipopolysaccharide core heptose(I) kinase RfaP [K02848; EC 2.7.1.235]
UABHE_001785: glycosyltransferase family 4 protein [K02844; EC 2.4.1.-]

This pathway is Lipopolysaccharide biosynthesis - Candidatus Uabimicrobium helgolandensis.
KEGG pathway uhl00540
Class: Metabolism > Glycan biosynthesis and metabolism
